IGLV1-44
Organism: Homo sapiens
Evidence: text mining, prediction, high-throughput screens or automatic expansion of pathway diagrams; not curated as such by hand
Identifier: P01699
Protein name: Immunoglobulin lambda variable 1-44

Text-mined or predicted regulation:
- Transcription factors without a cited paper, each regulates transcription of IGLV1-44: CTCF, E2F1, EGR1, HNF4A, ZNF263 [PAZAR, DoRothEA confidence D]